L-arginine degradation via ADI pathway in Secundilactobacillus pentosiphilus

Class: Amino-acid degradation. Proteins placed by automatic annotation (unreviewed entries).

Sub-pathway: carbamoyl phosphate from L-arginine
Step 1 of 2: arginine deiminase (EC 3.5.3.6). Genes: arcA (IWT140_01187, A0A1Z5IPT3)
  L-arginine + H2O = L-citrulline + NH4(+) [RHEA:19597]
